A KEGG organism pathway
Organism: Actinomyces israelii (Prokaryotes > Bacteria > Actinomycetota > Actinomyces)
The steps and any description are KEGG's general ones. This genome's genes are matched to them by orthology.

Reactions:
  L-Glutamate => gamma-L-Glutamyl-L-cysteine. ATP + L-Glutamate + L-Cysteine <=> ADP + Orthophosphate + gamma-L-Glutamyl-L-cysteine (R00894, EC 6.3.2.2). Catalysed by glutamate---cysteine ligase / carboxylate-amine ligase: ybdK (NCTC12972_01010).
  Cys-Gly => Glycine + L-Cysteine. Cys-Gly + H2O <=> L-Cysteine + Glycine (R00899, EC 3.4.11.1, 3.4.11.2). Catalysed by leucyl aminopeptidase: pepA (NCTC12972_00736); aminopeptidase N: pepN_1 (NCTC12972_00854), pepN_2 (NCTC12972_01229).
  R-S-Cysteinylglycine => S-Substituted L-cysteine + Glycine. R-S-Cysteinylglycine + H2O <=> S-Substituted L-cysteine + Glycine (R04951, EC 3.4.11.1, 3.4.11.2). Catalysed by leucyl aminopeptidase: pepA; aminopeptidase N: pepN_1, pepN_2.
  NADP+ => NADPH. Isocitrate + NADP+ <=> 2-Oxoglutarate + CO2 + NADPH + H+ (R00267, EC 1.1.1.42). Catalysed by isocitrate dehydrogenase: icd (NCTC12972_00264).

The pathway described above: Glutathione metabolism - Actinomyces israelii
KEGG pathway air00480
Class: Metabolism > Metabolism of other amino acids
